Glycerophospholipid metabolism - Thermanaerovibrio acidaminovorans
KEGG pathway tai00564
Organism: Thermanaerovibrio acidaminovorans (Prokaryotes > Bacteria > Synergistota > Thermanaerovibrio)
The steps and any description are KEGG's general ones. This genome's genes are matched to them by orthology.
Class: Metabolism > Lipid metabolism

## Phosphatidylethanolamine (PE) biosynthesis, PA => PS => PE (module M00093, complete in this genome)
Step 1: Phosphatidate => CDP-diacylglycerol. CTP + Phosphatidate <=> Diphosphate + CDP-diacylglycerol (R01799, EC 2.7.7.41). Catalysed by phosphatidate cytidylyltransferase: Taci_0934.
Step 2: CDP-diacylglycerol => Phosphatidylserine. CDP-diacylglycerol + L-Serine <=> CMP + Phosphatidylserine (R01800, EC 2.7.8.8). Catalysed by CDP-diacylglycerol---serine O-phosphatidyltransferase: Taci_0274.
Step 3: Phosphatidylserine => Phosphatidylethanolamine. Phosphatidylserine <=> Phosphatidylethanolamine + CO2 (R02055, EC 4.1.1.65). Catalysed by phosphatidylserine decarboxylase: Taci_0273.

## Further reactions
- sn-Glycero-3-phosphocholine => sn-Glycerol 3-phosphate + Choline. sn-Glycero-3-phosphocholine + H2O <=> Choline + sn-Glycerol 3-phosphate (R01030, EC 3.1.4.46). Catalysed by glycerophosphoryl diester phosphodiesterase: Taci_0069.
- sn-Glycerol 3-phosphate <=> Glycerone phosphate. sn-Glycerol 3-phosphate + NAD+ <=> Glycerone phosphate + NADH + H+ (R00842, EC 1.1.1.94). Catalysed by glycerol-3-phosphate dehydrogenase (NAD(P)+): Taci_0259.
- 1-Acyl-sn-glycerol 3-phosphate => Phosphatidate. Phosphatidate + CoA <=> 1-Acyl-sn-glycerol 3-phosphate + Acyl-CoA (R02241, EC 2.3.1.51). Catalysed by 1-acyl-sn-glycerol-3-phosphate acyltransferase: Taci_0434, Taci_0781.
- sn-Glycerol 3-phosphate <=> Glycerone phosphate. sn-Glycerol 3-phosphate + NADP+ <=> Glycerone phosphate + NADPH + H+ (R00844, EC 1.1.1.94). Catalysed by glycerol-3-phosphate dehydrogenase (NAD(P)+): Taci_0259.
- sn-Glycerol 3-phosphate <=> Glycerone phosphate. sn-Glycerol 3-phosphate + FAD <=> Glycerone phosphate + FADH2 (R00848, EC 1.1.5.3). Catalysed by glycerol-3-phosphate dehydrogenase: Taci_1552.
- sn-Glycerol 3-phosphate => 1-Acyl-sn-glycerol 3-phosphate. Acyl phosphate + sn-Glycerol 3-phosphate <=> 1-Acyl-sn-glycerol 3-phosphate + Orthophosphate (R12241, EC 2.3.1.275). Catalysed by acyl phosphate:glycerol-3-phosphate acyltransferase: Taci_1406.
- Ethanolamine <=> Acetaldehyde. Ethanolamine <=> Acetaldehyde + Ammonia (R00749, EC 4.3.1.7). Catalysed by ethanolamine ammonia-lyase large subunit: Taci_0070; ethanolamine ammonia-lyase small subunit: Taci_0071; ethanolamine utilization protein EutA: Taci_0083.
- sn-Glycero-3-phosphoethanolamine => Ethanolamine + sn-Glycerol 3-phosphate. sn-Glycero-3-phosphoethanolamine + H2O <=> Ethanolamine + sn-Glycerol 3-phosphate (R01470, EC 3.1.4.46). Catalysed by glycerophosphoryl diester phosphodiesterase: Taci_0069.
- CDP-diacylglycerol => Phosphatidylglycerophosphate. CDP-diacylglycerol + sn-Glycerol 3-phosphate <=> CMP + Phosphatidylglycerophosphate (R01801, EC 2.7.8.5). Catalysed by CDP-diacylglycerol---glycerol-3-phosphate 3-phosphatidyltransferase: Taci_0640.
- Phosphatidylglycerophosphate => Phosphatidylglycerol. Phosphatidylglycerophosphate + H2O <=> Phosphatidylglycerol + Orthophosphate (R02029, EC 3.1.3.27). Catalysed by phosphatidylglycerophosphatase A: Taci_1661.
- Phosphatidylglycerol => Cardiolipin. 2 Phosphatidylglycerol <=> Cardiolipin + Glycerol (R07390, EC 2.7.8.-). Catalysed by cardiolipin synthase A/B: Taci_0187.

## Modules complete in this genome
- Phosphatidylethanolamine (PE) biosynthesis, PA => PS => PE (M00093)
